One subsystem of EMBL GEMs Desulfatibacillum aliphaticivorans DSM 15576, a genome-scale metabolic model of Desulfatibacillum aliphaticivorans DSM 15576: 7 reactions and 8 genes.
The model file names no subsystems; reactions are grouped by the subsystem or pathway that their identifiers have in BiGG, VMH, KEGG or MetaCyc, so a group may be only a fragment of its pathway.

reaction | equation | compartment | EC | gene rule | PMID
Glycerate kinase | ATP + (R)-Glycerate -> D-Glycerate 2-phosphate + ADP + H+ | cytosol | 2.7.1.31 | WP_028315888.1 | -
Phosphoglycerate dehydrogenase | 3-Phospho-D-glycerate + NAD+ -> 3-Phosphohydroxypyruvate + H+ + NADH | cytosol | 1.1.1.95 | WP_028313366.1 or WP_028314565.1 | -
Phosphoserine transaminase | 3-Phosphohydroxypyruvate + L-Glutamate -> 2-Oxoglutarate + O-Phospho-L-serine | cytosol | 2.6.1.52 | WP_028314564.1 | -
Phosphoserine phosphatase (L-serine) | H2O + O-Phospho-L-serine -> Phosphate + L-Serine | cytosol | 3.1.3.3 | WP_028314323.1 or WP_028315373.1 | -
Glycine hydroxymethyltransferase, reversible | L-Serine + 5,6,7,8-Tetrahydrofolate <-> Glycine + H2O + 5,10-Methylenetetrahydrofolate | cytosol | 2.1.2.1 | WP_028315775.1 | -
Glycine C-acetyltransferase | Acetyl-CoA + Glycine <-> L-2-Amino-3-oxobutanoate + CoA | cytosol | 2.3.1.37 | - | -
L-serine deaminase | L-Serine -> Ammonium + Pyruvate | cytosol | 4.3.1.19 | WP_028316922.1 | -

Subsystem: Glycine and Serine Metabolism